Lipid metabolism > glycerolipid metabolism > phosphatidate biosynthesis > plastidial phosphatidate biosynthesis > glycerol-3-phosphate acyltransferase (ATS1)
Glycine max, MapMan bin assignment (MapMan store resource 533)

Identifier: 5.2.1.1.2
Parent bin: Lipid metabolism > glycerolipid metabolism > phosphatidate biosynthesis > plastidial phosphatidate biosynthesis

Genes assigned to this bin (2):
- LOC100789434 (glycerol-3-phosphate acyltransferase, chloroplastic)
- LOC100800190 (glycerol-3-phosphate acyltransferase, chloroplastic)
